Organism: Raphanus sativus. Proteins placed by automatic annotation (unreviewed entries).

Sub-pathway: sucrose from D-fructose 6-phosphate and UDP-alpha-D-glucose
Step 1 of 2: sucrose-phosphate synthase (EC 2.4.1.14). Genes: LOC108817601 (A0A6J0KCX0), LOC108832089 (A0A6J0LMF8), LOC108842455 (A0A6J0MEK9), LOC108842662 (A0A6J0MFB2), LOC108847612 (A0A6J0MW76)
  beta-D-fructose 6-phosphate + UDP-alpha-D-glucose = sucrose 6(F)-phosphate + UDP + H(+) [RHEA:22172]
Step 2 of 2: sucrose-phosphate phosphatase (EC 3.1.3.24). Genes: LOC108819311 (A0A6J0KIN2), LOC108847325 (A0A6J0MU77), LOC108849559 (A0A6J0N3J4), LOC108853936 (A0A6J0NGH3), LOC108857233 (A0A6J0NPK8), LOC108859954 (A0A6J0NX37)
  sucrose 6(F)-phosphate + H2O = sucrose + phosphate [RHEA:19289]

Pathway: sucrose biosynthesis (glycan biosynthesis) in Raphanus sativus.
